# Aminobenzoate degradation - Sinorhizobium mexicanum
KEGG pathway emx00627
Organism: Sinorhizobium mexicanum (Prokaryotes > Bacteria > Alphaproteobacteria > Sinorhizobium)
The steps and any description are KEGG's general ones. This genome's genes are matched to them by orthology.
Class: Metabolism > Xenobiotics biodegradation and metabolism

[Reactions]
  Benzoyl phosphate => Benzoate. Benzoyl phosphate + H2O <=> Benzoate + Orthophosphate (R01421, EC 3.6.1.7). Catalysed by acylphosphatase: FKV68_26335.
  Phenol => 4-Hydroxybenzoate. 4-Hydroxybenzoate <=> Phenol + CO2 (R01238, EC 4.1.1.61). Catalysed by flavin prenyltransferase: FKV68_33375.
  o-Nitrobenzoate => o-Hydroxylaminobenzoate. o-Nitrobenzoate + 2 NADPH + 2 H+ <=> o-Hydroxylaminobenzoate + 2 NADP+ + H2O (R07727, EC 1.7.1.-). Catalysed by 2-nitrobenzoate nitroreductase: FKV68_20965.
  o-Hydroxylaminobenzoate <=> 3-Hydroxyanthranilate (R07730, EC 5.4.99.-). Catalysed by 2-hydroxylaminobenzoate mutase: FKV68_20955.
  Crotonoyl-CoA => (S)-3-Hydroxybutanoyl-CoA. (S)-3-Hydroxybutanoyl-CoA <=> Crotonoyl-CoA + H2O (R03026, EC 4.2.1.17). Catalysed by enoyl-CoA hydratase: FKV68_02235.
  Benzonitrile => Benzoate. Benzonitrile + 2 H2O <=> Benzoate + Ammonia (R05591, EC 3.5.5.1). Catalysed by nitrilase: FKV68_28560, FKV68_28790.
  Benzamide => Benzoate. Benzamide + H2O <=> Benzoate + Ammonia (R05590, EC 3.5.1.4). Catalysed by amidase: FKV68_08480, FKV68_08790.
